# Lipid metabolism > lipid degradation > phospholipase activities > phospholipase D activities > phospholipase D (PLD-beta/gamma)

Organism: Brachypodium distachyon
Source: MapMan bin assignment (PLAZA 5.0)

Genes assigned to this bin (3):
- LOC100821936 (phospholipase D gamma 1)
- LOC100822244 (phospholipase D beta 1)
- LOC100844538 (phospholipase D beta 1)

Identifier: 5.7.2.4.2
Parent bin: Lipid metabolism > lipid degradation > phospholipase activities > phospholipase D activities
